Protein processing in endoplasmic reticulum - Prevotella nigrescens
KEGG pathway pni04141
Organism: Prevotella nigrescens (Prokaryotes > Bacteria > Bacteroidota > Prevotella)
Derived from the reference map by orthology, which does not show that the pathway is active here.
Only part of this genome's gene assignments is listed here.
Class: Genetic Information Processing > Folding, sorting and degradation

The endoplasmic reticulum (ER) is a subcellular organelle where proteins are folded with the help of lumenal chaperones. Newly synthesized peptides enter the ER via the sec61 pore and are glycosylated. Correctly folded proteins are packaged into transport vesicles that shuttle them to the Golgi complex. Misfolded proteins are retained within the ER lumen in complex with molecular chaperones. Proteins that are terminally misfolded bind to BiP and are directed toward degradation through the proteasome in a process called ER-associated degradation (ERAD). Accumulation of misfolded proteins in the ER causes ER stress and activates a signaling pathway called the unfolded protein response (UPR). In certain severe situations, however, the protective mechanisms activated by the UPR are not sufficient to restore normal ER function and cells die by apoptosis.

[Genes]
* htpG (J5A59_01270): molecular chaperone HtpG [K04079]
* J5A59_11220: Hsp20/alpha crystallin family protein [K13993]
